CTP biosynthesis via de novo pathway in Anopheles culicifacies

Class: Pyrimidine metabolism. Proteins placed by automatic annotation (unreviewed entries).

Sub-pathway: CTP from UDP
Step 2 of 2: CTP synthase (glutamine hydrolyzing) (EC 6.3.4.2). Genes: ACUA020353 (A0A182MKA9)
  UTP + L-glutamine + ATP + H2O = CTP + L-glutamate + ADP + phosphate + 2 H(+) [RHEA:26426]
